# Chromatin organisation > DNA methylation > RNA-independent DNA methylation

Organism: Oryza sativa ssp. japonica
Source: MapMan bin assignment (PLAZA 5.0)

Chromatin organisation > DNA methylation > RNA-independent DNA methylation > chromatin remodeling factor (DDM1) (2):
LOC4333943 LOC4347183

Chromatin organisation > DNA methylation > RNA-independent DNA methylation > DNA methyltransferase (MET) (2):
- LOC4334435 (DNA (cytosine-5)-methyltransferase 1A-like)
- LOC4342575 (DNA (cytosine-5)-methyltransferase 1B-like)

Chromatin organisation > DNA methylation > RNA-independent DNA methylation > regulatory cofactor (ORTH/VIM) (2):
LOC9266770 LOC4337533

Chromatin organisation > DNA methylation > RNA-independent DNA methylation > DNA chromomethylase (CMT) (3):
LOC4347954, LOC4338140, LOC4332128

Chromatin organisation > DNA methylation > RNA-independent DNA methylation > ASI1-AIPP1-EDM2 chromatin silencing regulator complex (6):
LOC4327732, LOC4346396, LOC4345959, LOC4337492, LOC4342857, LOC4330267

Chromatin organisation > DNA methylation > RNA-independent DNA methylation > BRAT1-BRP1 anti-silencing regulator complex (1):
LOC4347572

Identifier: 12.5.2
Parent bin: Chromatin organisation > DNA methylation
Child terms with annotated genes: Chromatin organisation > DNA methylation > RNA-independent DNA methylation > chromatin remodeling factor (DDM1) (2); Chromatin organisation > DNA methylation > RNA-independent DNA methylation > DNA methyltransferase (MET) (2); Chromatin organisation > DNA methylation > RNA-independent DNA methylation > regulatory cofactor (ORTH/VIM) (2); Chromatin organisation > DNA methylation > RNA-independent DNA methylation > DNA chromomethylase (CMT) (3); Chromatin organisation > DNA methylation > RNA-independent DNA methylation > ASI1-AIPP1-EDM2 chromatin silencing regulator complex (6); Chromatin organisation > DNA methylation > RNA-independent DNA methylation > BRAT1-BRP1 anti-silencing regulator complex (1)
